OMERI09G12160 targets
Oryza meridionalis, PlantRegMap

Method: promoter scan with the factor's binding motif, no further support

Genes with the motif in their promoter (328):
MED20, NCRNA_1903, NCRNA_370, NCRNA_445, NCRNA_530, NCRNA_6664, NCRNA_6750, NCRNA_6963, NCRNA_71, NCRNA_7154, NCRNA_717, NCRNA_719, OMERI01G01760, OMERI01G01910, OMERI01G04170, OMERI01G06130, OMERI01G07390, OMERI01G08480, OMERI01G09870, OMERI01G10150, OMERI01G10180, OMERI01G10750, OMERI01G11290, OMERI01G13140, OMERI01G13240,
OMERI01G18940, OMERI01G20330, OMERI01G20730, OMERI01G22200, OMERI01G23020, OMERI01G23090, OMERI01G27210, OMERI01G27350, OMERI01G27650, OMERI01G28010, OMERI01G28460, OMERI01G29400, OMERI01G29410, OMERI01G29880, OMERI01G29930, OMERI01G32450, OMERI01G32760, OMERI01G34090, OMERI01G35070, OMERI01G35500, OMERI01G36000, OMERI01G36200, OMERI01G36580, OMERI01G36950, OMERI01G37780,
OMERI01G41070, OMERI01G41510, OMERI01G41890, OMERI02G00930, OMERI02G01600, OMERI02G02360, OMERI02G05110, OMERI02G06950, OMERI02G07530, OMERI02G07700, OMERI02G07780, OMERI02G10050, OMERI02G12040, OMERI02G12610, OMERI02G12710, OMERI02G12930, OMERI02G13140, OMERI02G13230, OMERI02G15510, OMERI02G16830, OMERI02G18550, OMERI02G18790, OMERI02G18810, OMERI02G20540, OMERI02G21320,
OMERI02G21380, OMERI02G22340, OMERI02G22370, OMERI02G22650, OMERI02G23060, OMERI02G23590, OMERI02G23920, OMERI02G24600, OMERI02G24620, OMERI02G24780, OMERI02G26960, OMERI02G28040, OMERI02G31460, OMERI02G31660, OMERI02G32750, OMERI02G33400, OMERI02G33800, OMERI02G33810, OMERI02G34330, OMERI02G35130, OMERI02G35320, OMERI02G35440, OMERI02G36140, OMERI03G00110, OMERI03G00310,
OMERI03G02350, OMERI03G02480, OMERI03G08630, OMERI03G10130, OMERI03G10580, OMERI03G10600, OMERI03G10690, OMERI03G11140, OMERI03G11480, OMERI03G11680, OMERI03G13600, OMERI03G14350, OMERI03G15090, OMERI03G15590, OMERI03G17320, OMERI03G17840, OMERI03G18880, OMERI03G19230, OMERI03G21170, OMERI03G22570, OMERI03G22720, OMERI03G23180, OMERI03G25620, OMERI03G27840, OMERI03G29290,
OMERI03G29360, OMERI03G29580, OMERI03G31130, OMERI03G31230, OMERI03G31550, OMERI03G32060, OMERI03G32230, OMERI03G33240, OMERI03G33790, OMERI03G33960, OMERI03G35210, OMERI03G35960, OMERI03G36770, OMERI03G37000, OMERI04G00770, OMERI04G02950, OMERI04G03030, OMERI04G04220, OMERI04G04330, OMERI04G08050, OMERI04G10740, OMERI04G12350, OMERI04G12850, OMERI04G12970, OMERI04G19380,
OMERI04G20900, OMERI04G21910, OMERI04G22100, OMERI04G23820, OMERI04G23830, OMERI04G24860, OMERI04G24870, OMERI04G25280, OMERI05G01120, OMERI05G02040, OMERI05G02050, OMERI05G02850, OMERI05G03000, OMERI05G03850, OMERI05G04440, OMERI05G04930, OMERI05G05030, OMERI05G05950, OMERI05G07150, OMERI05G07790, OMERI05G07820, OMERI05G10460, OMERI05G12160, OMERI05G12590, OMERI05G12650,
OMERI05G14580, OMERI05G15040, OMERI05G15870, OMERI05G16790, OMERI05G17270, OMERI05G17780, OMERI05G18640, OMERI05G20440, OMERI05G20570, OMERI05G20580, OMERI05G20720, OMERI05G21150, OMERI05G21660, OMERI05G22850, OMERI05G23500, OMERI06G00110, OMERI06G00240, OMERI06G01770, OMERI06G04950, OMERI06G07210, OMERI06G07250, OMERI06G07260, OMERI06G08350, OMERI06G08380, OMERI06G08440,
OMERI06G09630, OMERI06G13060, OMERI06G13950, OMERI06G15650, OMERI06G15910, OMERI06G16200, OMERI06G16550, OMERI06G16770, OMERI06G18800, OMERI06G19640, OMERI06G21040, OMERI06G22090, OMERI06G22910, OMERI06G22980, OMERI06G23330, OMERI06G23980, OMERI06G24180, OMERI06G24640, OMERI06G25330, OMERI06G27990, OMERI06G28130, OMERI07G02790, OMERI07G02800, OMERI07G03140, OMERI07G03390,
OMERI07G03650, OMERI07G04090, OMERI07G04820, OMERI07G05530, OMERI07G06300, OMERI07G06700, OMERI07G07400, OMERI07G07490, OMERI07G08240, OMERI07G08340, OMERI07G09300, OMERI07G10230, OMERI07G14930, OMERI07G16570, OMERI07G16690, OMERI07G17600, OMERI07G17990, OMERI07G18070, OMERI07G18360, OMERI07G19210, OMERI07G19820, OMERI07G22360, OMERI07G23170, OMERI07G23270, OMERI07G23770,
OMERI08G00020, OMERI08G01740, OMERI08G02180, OMERI08G03230, OMERI08G04410, OMERI08G05160, OMERI08G07640, OMERI08G07860, OMERI08G08870, OMERI08G11190, OMERI08G12970, OMERI08G15870, OMERI08G16280, OMERI08G16580, OMERI08G17250, OMERI08G17340, OMERI09G00860, OMERI09G02160, OMERI09G02670, OMERI09G03190, OMERI09G03730, OMERI09G06620, OMERI09G14740, OMERI10G00620, OMERI10G00960,
OMERI10G02370, OMERI10G02870, OMERI10G04110, OMERI10G04270, OMERI10G07200, OMERI10G07220, OMERI10G08060, OMERI10G08420, OMERI10G09320, OMERI10G09530, OMERI10G10270, OMERI10G12210, OMERI10G12380, OMERI11G02610, OMERI11G02820, OMERI11G03110, OMERI11G03900, OMERI11G05460, OMERI11G05590, OMERI11G05680, OMERI11G05770, OMERI11G06840, OMERI11G08490, OMERI11G08930, OMERI11G10450,
OMERI11G11860, OMERI11G12270, OMERI11G13000, OMERI11G13670, OMERI11G14900, OMERI11G15490, OMERI11G17630, OMERI11G17670, OMERI11G18290, OMERI12G00620, OMERI12G01810, OMERI12G04130, OMERI12G04940, OMERI12G08450, OMERI12G09100, OMERI12G09880, OMERI12G10450, OMERI12G10900, OMERI12G11960, OMERI12G12630, OMERI12G15000, TRNA_122, TRNA_277, TRNA_278, TRNA_289,
TRNA_36, TRNA_485, TRNA_52
